Pyridoxal 5'-phosphate salvage in Vibrio celticus

Class: Cofactor metabolism. Proteins placed by automatic annotation (unreviewed entries).

Sub-pathway: pyridoxal 5'-phosphate from pyridoxine 5'-phosphate
Step 1 of 1: pyridoxal 5'-phosphate synthase (EC 1.4.3.5). Genes: pdxH (VCE7224_01530, A0A1C3JCD6)
  pyridoxine 5'-phosphate + O2 = pyridoxal 5'-phosphate + H2O2 [RHEA:15149]
  pyridoxamine 5'-phosphate + O2 + H2O = pyridoxal 5'-phosphate + H2O2 + NH4(+) [RHEA:15817]
